Organism: Trifolium pratense
Source: PlantRegMap
Method: promoter motif matches that lie in conserved elements or pass the FunTFBS conservation filter

Targets with a functional binding site (FunTFBS) (18):
Tp57577_TGAC_v2_gene10226, Tp57577_TGAC_v2_gene12510, Tp57577_TGAC_v2_gene13615, Tp57577_TGAC_v2_gene1481, Tp57577_TGAC_v2_gene1516, Tp57577_TGAC_v2_gene15732, Tp57577_TGAC_v2_gene16715, Tp57577_TGAC_v2_gene20039, Tp57577_TGAC_v2_gene21605, Tp57577_TGAC_v2_gene2202, Tp57577_TGAC_v2_gene31987, Tp57577_TGAC_v2_gene33528, Tp57577_TGAC_v2_gene37668, Tp57577_TGAC_v2_gene6253, Tp57577_TGAC_v2_gene6443, Tp57577_TGAC_v2_gene6665, Tp57577_TGAC_v2_gene8384, Tp57577_TGAC_v2_gene9093

Targets with a motif in a conserved element (45):
Tp57577_TGAC_v2_gene11684, Tp57577_TGAC_v2_gene11795, Tp57577_TGAC_v2_gene11876, Tp57577_TGAC_v2_gene11910, Tp57577_TGAC_v2_gene11999, Tp57577_TGAC_v2_gene13538, Tp57577_TGAC_v2_gene1413, Tp57577_TGAC_v2_gene14225, Tp57577_TGAC_v2_gene14854, Tp57577_TGAC_v2_gene1523, Tp57577_TGAC_v2_gene15384, Tp57577_TGAC_v2_gene15539, Tp57577_TGAC_v2_gene17746, Tp57577_TGAC_v2_gene18097, Tp57577_TGAC_v2_gene18433, Tp57577_TGAC_v2_gene19084, Tp57577_TGAC_v2_gene19432, Tp57577_TGAC_v2_gene20622, Tp57577_TGAC_v2_gene21046, Tp57577_TGAC_v2_gene23731, Tp57577_TGAC_v2_gene24362, Tp57577_TGAC_v2_gene2452, Tp57577_TGAC_v2_gene25015, Tp57577_TGAC_v2_gene27078, Tp57577_TGAC_v2_gene27680,
Tp57577_TGAC_v2_gene28665, Tp57577_TGAC_v2_gene28710, Tp57577_TGAC_v2_gene2931, Tp57577_TGAC_v2_gene31942, Tp57577_TGAC_v2_gene32950, Tp57577_TGAC_v2_gene33904, Tp57577_TGAC_v2_gene35684, Tp57577_TGAC_v2_gene3571, Tp57577_TGAC_v2_gene3620, Tp57577_TGAC_v2_gene3755, Tp57577_TGAC_v2_gene37618, Tp57577_TGAC_v2_gene37864, Tp57577_TGAC_v2_gene39111, Tp57577_TGAC_v2_gene39474, Tp57577_TGAC_v2_gene4820, Tp57577_TGAC_v2_gene4861, Tp57577_TGAC_v2_gene4877, Tp57577_TGAC_v2_gene4885, Tp57577_TGAC_v2_gene6124, Tp57577_TGAC_v2_gene9540

Regulon: Tp57577_TGAC_v2_gene1573 targets
